# Nitrogen metabolism - Candidatus Electronema aureum
KEGG pathway eaq00910
Organism: Candidatus Electronema aureum (Prokaryotes > Bacteria > Thermodesulfobacteriota > Electronema)
Derived from the reference map by orthology, which does not show that the pathway is active here.
Only part of this genome's gene assignments is listed here.
Class: Metabolism > Energy metabolism

Reactions:
Nitrogen => Ammonia. 16 ATP + Nitrogen + 8 Reduced ferredoxin + 8 H+ + 16 H2O <=> 16 Orthophosphate + 16 ADP + 8 Oxidized ferredoxin + 2 Ammonia + Hydrogen (R05185, EC 1.18.6.1). Catalysed by nitrogenase molybdenum-iron protein alpha chain: nifD (LDFHOB_05275); nitrogenase iron protein NifH: nifH (LDFHOB_05260).
Nitrate <=> Nitrite. Nitrite + Acceptor + H2O <=> Nitrate + Reduced acceptor (R00798, EC 1.7.99.-). Catalysed by nitrate reductase (cytochrome): napA (LDFHOB_05235).
Nitrate => Nitrite. 2 Ferrocytochrome + Nitrate <=> 2 Ferricytochrome + Nitrite + H2O (R03071, EC 1.9.6.1). Catalysed by nitrate reductase (cytochrome): napA.
Ammonia => L-Glutamine. ATP + L-Glutamate + Ammonia <=> ADP + Orthophosphate + L-Glutamine (R00253, EC 6.3.1.2). Catalysed by glutamine synthetase: glnA (LDFHOB_00595).
Hydroxylamine => Ammonia. Ammonia + NAD+ + H2O <=> Hydroxylamine + NADH + H+ (R00143, EC 1.7.99.1). Catalysed by hydroxylamine reductase: hcp (LDFHOB_09420).
